Glycerol fermentation in Agrocybe pediades

Class: Polyol metabolism. Proteins placed by automatic annotation (unreviewed entries).

Sub-pathway: glycerone phosphate from glycerol (oxidative route)
Step 2 of 2: glycerone kinase (EC 2.7.1.29); triokinase (EC 2.7.1.28). Genes: D9613_007018 (A0A8H4QGC2), D9613_008962 (A0A8H4VTJ3)
  dihydroxyacetone + ATP = dihydroxyacetone phosphate + ADP + H(+) [RHEA:15773]
  D-glyceraldehyde + ATP = D-glyceraldehyde 3-phosphate + ADP + H(+) [RHEA:13941]
